# Nitrogen metabolism - Ruditapes philippinarum (Manila clam)
KEGG pathway rphi00910
Organism: Ruditapes philippinarum (Manila clam) (Eukaryotes > Animals > other Protostomes > Mollusks)
The steps and any description are KEGG's general ones. This genome's genes are matched to them by orthology.
Class: Metabolism > Energy metabolism

The biological process of the nitrogen cycle is a complex interplay among different microorganisms catalyzing different reactions, where nitrogen is found in various oxidation states ranging from +5 in nitrate to -3 in ammonia. The core nitrogen cycle involves four reduction pathways and two oxidation pathways. Nitrogen fixation is the process of reducing atmospheric molecular nitrogen to ammonia, a biologically useful reduced form incorporated into amino acids and other vital compounds. The ability of fixing atmospheric nitrogen by the nitrogenase enzyme complex is present in restricted prokaryotes (diazotrophs). The other reduction pathways are assimilatory nitrate reduction and dissimilatory nitrate reduction both for conversion to ammonia, and denitrification. Denitrification is a respiration in which nitrate or nitrite is reduced as a terminal electron acceptor under low oxygen or anoxic conditions, producing gaseous nitrogen compounds (N2, NO and N2O) to the atmosphere. The two oxidation pathways are nitrification and anaerobic ammonium oxidation (anammox). Nitrification is the oxidation of ammonia (NH3) with oxygen into nitrite followed by the oxidation of nitrite into nitrate. The first step is performed by ammonia-oxidizing microorganisms (e.g., Nitrosomonas and Nitrosococcus) and the second step by nitrite-oxidizing microorganisms (e.g., Nitrobacter). Anammox is a biochemical process of oxidizing ammonium (NH4+) into dinitrogen gas (N2) using nitrite as an electron acceptor. It occurs in the anammoxosome, a membrane bound compartment inside the cytoplasm, of anammox bacteria (e.g., Planctomycetes).

Reactions:
Ammonia => L-Glutamine. ATP + L-Glutamate + Ammonia <=> ADP + Orthophosphate + L-Glutamine (R00253, EC 6.3.1.2). Catalysed by glutamine synthetase: 132749784, 132757459, 132757460.
L-Glutamate <=> Ammonia. L-Glutamate + NAD+ + H2O <=> 2-Oxoglutarate + Ammonia + NADH + H+ (R00243, EC 1.4.1.3). Catalysed by glutamate dehydrogenase (NAD(P)+): 132719169.
L-Glutamate <=> Ammonia. L-Glutamate + NADP+ + H2O <=> 2-Oxoglutarate + Ammonia + NADPH + H+ (R00248, EC 1.4.1.3). Catalysed by glutamate dehydrogenase (NAD(P)+): 132719169.
L-Glutamine => L-Glutamate. 2 L-Glutamate + NAD+ <=> L-Glutamine + 2-Oxoglutarate + NADH + H+ (R00093, EC 1.4.1.14). Catalysed by glutamate synthase (NADH): 132756035.
CO2 => HCO3-. HCO3- + H+ <=> CO2 + H2O (R10092, EC 4.2.1.1). Catalysed by carbonic anhydrase: 132713769, 132714477, 132714709, 132715295, 132715463, 132715464, 132727068, 132728436, 132728437, 132733850, 132742422, 132745000, 132745527, 132750607, 132753241, 132753906; carbonic anhydrase: 132724881; carbonic anhydrase 4: 132732270.

Compounds on the reference map, across all species:
Oxygen; CO2; Ammonia; L-Glutamate; Formate; L-Glutamine; Nitrite; Carbamoyl phosphate; Hydroxylamine; Nitrate; HCO3-; Formamide; Nitric oxide; Nitrogen; Nitrile; Nitrous oxide; Cyanate; Carbamate; Hydrazine; Nitroalkane

Related pathways:
Arginine biosynthesis; Alanine, aspartate and glutamate metabolism; Glyoxylate and dicarboxylate metabolism
